External stimuli response > temperature > sensing and signalling > temperature sensor protein (PHY-B)
Triticum turgidum, MapMan bin assignment (PLAZA 5.0)

Identifier: 26.4.1.2
Parent bin: External stimuli response > temperature > sensing and signalling

Genes assigned to this bin (2):
- TRITD4Av1G061390
- TRITD4Bv1G114780
